MAPK signaling pathway - Carettochelys insculpta (pitted-shelled turtle)
KEGG pathway ciz04010
Organism: Carettochelys insculpta (pitted-shelled turtle) (Eukaryotes > Animals > Reptiles > Testudines)
Genes are placed on KEGG's reference pathway by orthology. The organism may not use every step.
Only part of this genome's gene assignments is listed here.
Class: Environmental Information Processing > Signal transduction

## Interactions and regulation (reference wiring, genes placed by orthology)
- Key: -> activation, -| inhibition, => induced expression, =| repressed expression, --- binding, -+- dissociation, ..> indirect effect, -/- lost interaction, ... state change.
- 3',5'-Cyclic AMP -> RAPGEF2; PRKACA/PRKACB
- RAPGEF2 -> HRAS group (HRAS, KRAS, NRAS, RRAS2, RRAS, MRAS, 142024355 [KRAS])
- HRAS group -> BRAF; RAF1; ARAF
- HRAS group is linked to MAP3K1 (relation type not given)
- ARAF -> MAP2K1; MAP2K2 (phosphorylation)
- MAP2K2 phosphorylates MAPK1
- MAPK1 --- LAMTOR3
- MAPK1 phosphorylates MAPT, STMN1, PLA2G4A group (PLA2G4A, 142004496 [PLA2G4], 142004510 [PLA2G4], 142004679 [PLA2G4], 142004765 [PLA2G4], 142014465 [PLA2G4], 142014690 [PLA2G4], 142015378 [PLA2G4], 142015379 [PLA2G4], 142015381 [PLA2G4], 142015382 [PLA2G4], 142015383 [PLA2G4], 142015384 [PLA2G4]), MKNK2/MKNK1, RPS6KA1 group (RPS6KA1, RPS6KA2, RPS6KA3, RPS6KA6), ELK1, ELK4 and the complex of MYC + MAX
- LAMTOR3 --- MAP2K1; MAP2K2
- MAP2K1 phosphorylates MAPK1
- RPS6KA1 group phosphorylates ATF4
- MKNK2/MKNK1 phosphorylates ATF4
- RAF1 phosphorylates MAP2K1 and MAP2K2
- BRAF phosphorylates MAP2K1 and MAP2K2
- MAP3K1 phosphorylates IKBKB/IKBKG/142015986 [IKBKA], MAP2K4, MAP2K1 and MAP2K2
- IKBKB/IKBKG/142015986 [IKBKA] ..> NFKB1/NFKB2/RELA
- MAP2K4 --- MAPK8IP3; CRKL/CRK; FLNA; ARRB1/ARRB2
- MAP2K4 phosphorylates MAPK10/MAPK8/MAPK9
- MAPK8IP3 --- MAP3K1
- MAPK10/MAPK8/MAPK9 --- MAPK8IP3; CRKL/CRK
- MAPK10/MAPK8/MAPK9 phosphorylates JUN/FOS, JUND, ELK1 and TP53
- MAPK10/MAPK8/MAPK9 -| NFATC1; NFATC3 (phosphorylation)
- PRKACA/PRKACB phosphorylates RAP1A/RAP1B
- RAP1A/RAP1B -> BRAF
- Diacylglycerol -> PRKCA/PRKCB/PRKCG; PRKACA/PRKACB
- PRKCA/PRKCB/PRKCG phosphorylates HRAS group and RAF1
- CACNA1A group (CACNA1A, CACNA1B, CACNA1C, CACNA1D, CACNA1E, CACNA1F, CACNA1G, CACNA1H, CACNA1I, CACNA1S, CACNA2D1, CACNA2D2, CACNA2D3, CACNA2D4, CACNG1, CACNG3, CACNG4, CACNG5, CACNG6, CACNG7) is linked to RASGRF1/RASGRF2 and RASGRP1 group (RASGRP1, RASGRP2, RASGRP3, RASGRP4) via Calcium cation
- RASGRP1 group -> HRAS group
- RASGRF1/RASGRF2 -> HRAS group
- EGF group (EGF, TGFA, EREG, AREG, FGF1, FGF2, FGF17, FGF9, FGF6, FGF20, FGF5, FGF10, FGF4, FGF3, FGF8, FGF7, FGF16, FGF18, FGF19, FGF23, NGF, BDNF, NTF3, NTF4, INS, IGF1, IGF2, PDGFA, PDGFB, PDGFD, PDGFC, KITLG, FLT3LG, VEGFA, VEGFB, PGF, VEGFC, VEGFD, HGF, ANGPT1, ANGPT2, ANGPT4, EFNA2, EFNA4, EFNA1, EFNA3, EFNA5, GDNF, NRTN, PSPN, 142024504 [PGF], 142001138 [ANGPT2]) -> EGFR group (EGFR, ERBB2, ERBB3, ERBB4, FGFR1, FGFR2, FGFR3, FGFR4, NGFR, NTRK1, NTRK2, INSR, IGF1R, PDGFRA, PDGFRB, CSF1R, KIT, FLT3, FLT1, FLT4, KDR, MET, TEK, EPHA2, RET, 142008183 [NGFR], 142019985 [FLT1])
- GNA12/GNG12 -> RASA2
- RASA2 -| HRAS group
- SOS1/SOS2 --- GRB2
- SOS1/SOS2 -> HRAS group
- GRB2 --- EGFR group
- NF1 -| HRAS group
- RASA1 -| HRAS group
- PTPRR group (PTPRR, PTPN5, PTPN7, DUSP3) -| MAPK1 (dephosphorylation)
- DUSP1 group (DUSP1, DUSP4, DUSP8, DUSP5, DUSP16, DUSP7, DUSP6, DUSP10, 142019245 [DUSP10]) -| MAPK1 (dephosphorylation)
- PPP3CC group (PPP3CC, PPP3CA, PPP3CB, PPP3R1) dephosphorylates NFATC1 and NFATC3
- the complex of ELK4 + ELK1 => FOS
- RAC1 group (RAC1, CDC42, RAC2, RAC3) -> MAP3K1; PAK1/PAK2
- PAK1/PAK2 phosphorylates MAP3K2/MAP3K3/142008146 [MAP3K3]
- MAP4K4/NRK phosphorylates MAP3K1
- MAP4K3 phosphorylates MAP3K1
- MAP3K9/MAP3K10/MAP3K21 phosphorylates MAP2K7
- MAP2K7 --- MAPK8IP3
- MAP2K7 phosphorylates MAPK10/MAPK8/MAPK9
- MAP3K8 phosphorylates MAP3K14, IKBKB/IKBKG/142015986 [IKBKA], MAP2K1 and MAP2K2
- MAP3K14 ..> NFKB1/NFKB2/RELA
- MAP3K14 phosphorylates IKBKB/IKBKG/142015986 [IKBKA]
- PPM1A/PPM1N -| MAP2K3; MAP2K6; MAP2K7; MAP2K4 (dephosphorylation)
- MAP2K6 phosphorylates MAPK13 group (MAPK13, MAPK14, MAPK11, MAPK12)
- MAPK13 group phosphorylates ATF2, ELK1, TP53, ELK4, DDIT3, MAX, MEF2C, MAPKAPK5, MAPKAPK2/MAPKAPK3, RPS6KA5/RPS6KA4 and CDC25B
- RPS6KA5/RPS6KA4 phosphorylates ATF4
- MAPKAPK2/MAPKAPK3 phosphorylates HSPB1 and ATF4
- MAPKAPK5 phosphorylates HSPB1
- MAP2K3 phosphorylates MAPK13 group
- MAPK8IP1 --- MAPK10/MAPK8/MAPK9; MAP2K7; MAP3K11; MAP4K1
- MAP4K1 phosphorylates MAP3K11
- MAP3K11 --- MAPK8IP3
- MAP3K11 phosphorylates MAP2K7
- DUSP4 group (DUSP4, DUSP8, DUSP5, DUSP16, DUSP7, DUSP10, 142019245 [DUSP10]) -| MAPK10/MAPK8/MAPK9; MAPK13 group (dephosphorylation)
- MECOM -| MAPK10/MAPK8/MAPK9
- TNF -> TNFRSF1A
- TNFRSF1A is linked to TRADD (relation type not given)
- TRADD -> TRAF2
- TRADD -> CASP3 (indirect effect)
- CASP3 -> STK4; PAK1/PAK2; MAP3K1
- TRAF2 -> MAP4K2; MAP3K5; MAP3K1; TAB1
- TAB1 -> MAP3K7
- MAP3K7 phosphorylates MAP3K14, IKBKB/IKBKG/142015986 [IKBKA], MAP2K3, MAP2K6 and NLK
- MAP3K5 phosphorylates MAP2K3 and MAP2K6
- FASLG -> FAS
- FAS -> DAXX
- DAXX -> MAP3K5
- TGFB1/TGFB2/TGFB3 -> TGFBR2/TGFBR1/142016722 [TGFBR2]
- TGFBR2/TGFBR1/142016722 [TGFBR2] -> DAXX
- Lipopolysaccharide -> CD14
- CD14 ..> TAB1
- IL1RAP/142006793 [IL1R1]/142011623 [IL1R1] -> MYD88
- MYD88 -> IRAK1/IRAK4
- IRAK1/IRAK4 -> TRAF6 (indirect effect)
- TRAF6 --- TAB1
- MAP3K12/MAP3K13 phosphorylates MAP2K7
- MAP3K20 phosphorylates MAP2K7
- MAP3K6 phosphorylates MAP2K3 and MAP2K6
- AKT3/AKT1/AKT2 -| MAP3K5; MAP2K4 (phosphorylation)
- PTPRR group -| MAPK10/MAPK8/MAPK9; MAPK13 group (dephosphorylation)
- GADD45B/GADD45G/GADD45A -> MAP3K4
- MAP3K4 -> MAP2K3; MAP2K6 (phosphorylation)
- TAB2 --- TRAF6
- TAB2 -> MAP3K7
- TAOK2/TAOK3/TAOK1 -> MAP2K3; MAP2K6 (phosphorylation)
- PPM1B -| MAP3K7 (dephosphorylation)
- PPP5C -| MAP3K5 (dephosphorylation)
- MAP2K5 phosphorylates MAPK7
- MAPK7 phosphorylates NR4A1

## Genes
- CASP3 (142012536): (RefSeq) caspase-3 [K02187; EC 3.4.22.56]
- DAXX (142024430): death-associated protein 6 [K02308]
- NFKB1 (142012757): nuclear factor NF-kappa-B p105 subunit [K02580]
- NGF (142002034): nerve growth factor, beta [K02582]
- NGFR (142002803): (RefSeq) tumor necrosis factor receptor superfamily member 16 [K02583]
- 142008183: tumor necrosis factor receptor superfamily member 16-like [K02583]
- PRKCA (142023402): (RefSeq) protein kinase C alpha type isoform X1 [K02677; EC 2.7.11.13]
- HRAS (142014000): GTPase HRas [K02833]
- SOS1 (142010813): son of sevenless [K03099]
- SOS2 (142014126): son of sevenless [K03099]
- TNF (142025151): tumor necrosis factor superfamily, member 2 [K03156]
- TNFRSF1A (142016670): (RefSeq) tumor necrosis factor receptor superfamily member 1A isoform X1 [K03158]
- TRADD (142020797): tumor necrosis factor receptor type 1-associated DEATH domain protein [K03171]
- TRAF2 (142024078): (RefSeq) TNF receptor-associated factor 2 isoform X1 [K03173; EC 2.3.2.27]
- TRAF6 (142014630): TNF receptor-associated factor 6 isoform X1 [K03175; EC 2.3.2.27]
- NTRK1 (142004006): (RefSeq) high affinity nerve growth factor receptor [K03176; EC 2.7.10.1]
- CACNA1A (142003081): voltage-dependent calcium channel P/Q type alpha-1A [K04344]
- PRKACA (142002960): (RefSeq) cAMP-dependent protein kinase catalytic subunit alpha isoform X1 [K04345; EC 2.7.11.11]
- PRKACB (142017429): (RefSeq) cAMP-dependent protein kinase catalytic subunit beta isoform X1 [K04345; EC 2.7.11.11]
- GNA12 (142021757): guanine nucleotide-binding protein subunit alpha-12 [K04346]
- GNG12 (142017841): guanine nucleotide-binding protein G(I)/G(S)/G(O) subunit gamma-12 [K04347]
- PPP3CC (142004402): (RefSeq) serine\/threonine-protein phosphatase 2B catalytic subunit gamma isoform isoform X1 [K04348; EC 3.1.3.16]
- PPP3CA (142012759): (RefSeq) protein phosphatase 3 catalytic subunit alpha isoform X1 [K04348; EC 3.1.3.16]
- PPP3CB (142015836): (RefSeq) serine\/threonine-protein phosphatase 2B catalytic subunit beta isoform isoform X1 [K04348; EC 3.1.3.16]
- RASGRF1 (142019616): Ras-specific guanine nucleotide-releasing factor 1 [K04349]
- RASGRP1 (142014413): RAS guanyl-releasing protein 1 [K04350]
- RASA1 (142013661): Ras GTPase-activating protein 1 [K04352]
- RAP1A (142002067): Ras-related protein Rap-1A [K04353]
- BDNF (142015466): brain-derived neurotrophic factor [K04355]
- NTF3 (142007125): neurotrophin 3 [K04356]
- EGF (142012719): epidermal growth factor [K04357]
- FGF17 (142004260): fibroblast growth factor [K04358]
- FGF9 (142004462): fibroblast growth factor [K04358]
- FGF6 (142007114): fibroblast growth factor [K04358]
- FGF20 (142012038): fibroblast growth factor [K04358]
- FGF5 (142012926): fibroblast growth factor [K04358]
- FGF10 (142013210): fibroblast growth factor [K04358]
- FGF4 (142015426): fibroblast growth factor [K04358]
- FGF3 (142015427): fibroblast growth factor [K04358]
- FGF8 (142015959): fibroblast growth factor [K04358]
- FGF7 (142019883): fibroblast growth factor [K04358]
- FGF16 (142020202): fibroblast growth factor [K04358]
- FGF18 (142021136): fibroblast growth factor [K04358]
- PDGFA (142021426): platelet-derived growth factor subunit A [K04359]
- NTRK2 (142013585): (RefSeq) BDNF\/NT-3 growth factors receptor isoform X1 [K04360; EC 2.7.10.1]
- EGFR (142009679): (RefSeq) epidermal growth factor receptor [K04361; EC 2.7.10.1]
- FGFR1 (142004204): (RefSeq) fibroblast growth factor receptor 1 isoform X1 [K04362; EC 2.7.10.1]
- PDGFRA (142012496): (RefSeq) platelet-derived growth factor receptor alpha isoform X1 [K04363; EC 2.7.10.1]
- GRB2 (142023670): growth factor receptor-bound protein 2 [K04364]
- BRAF (142019817): (RefSeq) serine\/threonine-protein kinase B-raf isoform X1 [K04365; EC 2.7.11.1]
- RAF1 (142019353): (RefSeq) RAF proto-oncogene serine\/threonine-protein kinase isoform X1 [K04366; EC 2.7.11.1]
- MAP2K1 (142019420): (RefSeq) dual specificity mitogen-activated protein kinase kinase 1 isoform X1 [K04368; EC 2.7.12.2]
- MAP2K2 (142002179): (RefSeq) dual specificity mitogen-activated protein kinase kinase 2 [K04369; EC 2.7.12.2]
- LAMTOR3 (142012767): ragulator complex protein LAMTOR3 [K04370]
- MAPK1 (142022849): (RefSeq) mitogen-activated protein kinase 1 [K04371; EC 2.7.11.24]
- MKNK2 (142002459): (RefSeq) MAP kinase-interacting serine\/threonine-protein kinase 2 [K04372; EC 2.7.11.1]
- MKNK1 (142017452): (RefSeq) MAP kinase-interacting serine\/threonine-protein kinase 1 isoform X1 [K04372; EC 2.7.11.1]
- RPS6KA1 (142001200): (RefSeq) ribosomal protein S6 kinase alpha-1 [K04373; EC 2.7.11.1]
- RPS6KA2 (142011198): (RefSeq) ribosomal protein S6 kinase alpha-2 isoform X1 [K04373; EC 2.7.11.1]
- RPS6KA3 (142013026): (RefSeq) ribosomal protein S6 kinase alpha-3 isoform X1 [K04373; EC 2.7.11.1]
- RPS6KA6 (142020393): (RefSeq) ribosomal protein S6 kinase alpha-6 isoform X1 [K04373; EC 2.7.11.1]
- ATF4 (142021063): cyclic AMP-dependent transcription factor ATF-4 [K04374]
- ELK1 (142025065): ETS domain-containing protein Elk-1 [K04375]
- ELK4 (142001784): ETS domain-containing protein Elk-4 [K04376]
- MYC (142008426): Myc proto-oncogene protein [K04377]
- FOS (142014333): proto-oncogene protein c-fos [K04379]
- MAPT (142002590): microtubule-associated protein tau [K04380]
- STMN1 (142001167): stathmin 1 [K04381]
- 142006793: interleukin-1 receptor-like 2 [K04386]
- 142011623: interleukin-1 receptor type 1-like [K04386]
- TGFBR2 (142007870): (RefSeq) TGF-beta receptor type-2 isoform X1 [K04388; EC 2.7.11.30]
- 142016722: TGF-beta receptor type-2-like isoform X1 [K04388; EC 2.7.11.30]
- FASLG (142017828): (RefSeq) tumor necrosis factor ligand superfamily member 6 [K04389]
- FAS (142016134): (RefSeq) tumor necrosis factor receptor superfamily member 6 [K04390]
- CD14 (142021365): (RefSeq) monocyte differentiation antigen CD14 [K04391]
- RAC1 (142021470): Ras-related C3 botulinum toxin substrate 1 [K04392]
- CDC42 (142001063): cell division control protein 42 [K04393]
- GADD45B (142002271): growth arrest and DNA-damage-inducible protein [K04402]
- GADD45G (142013548): growth arrest and DNA-damage-inducible protein [K04402]
- GADD45A (142017581): growth arrest and DNA-damage-inducible protein [K04402]
- TAB1 (142020967): TAK1-binding protein 1 [K04403]
- TAB2 (142011260): TAK1-binding protein 2 [K04404]
- MAP4K3 (142010814): (RefSeq) mitogen-activated protein kinase kinase kinase kinase 3 isoform X1 [K04406; EC 2.7.11.1]
- MAP4K4 (142011635): (RefSeq) mitogen-activated protein kinase kinase kinase kinase 4 isoform X1 [K04407; EC 2.7.11.1]
- NRK (142020226): (RefSeq) nik-related protein kinase isoform X1 [K04407; EC 2.7.11.1]
- MAP4K1 (142024204): (RefSeq) mitogen-activated protein kinase kinase kinase kinase 1 [K04408; EC 2.7.11.1]
- PAK1 (142003866): (RefSeq) serine\/threonine-protein kinase PAK 1 [K04409; EC 2.7.11.1]
- PAK2 (142018189): (RefSeq) serine\/threonine-protein kinase PAK 2 [K04410; EC 2.7.11.1]
- STK4 (142022222): serine/threonine kinase 4 [K04411]
- MAP4K2 (142019095): (RefSeq) mitogen-activated protein kinase kinase kinase kinase 2 isoform X1 [K04414; EC 2.7.11.1]
- MAP3K8 (142008077): (RefSeq) mitogen-activated protein kinase kinase kinase 8 [K04415; EC 2.7.11.25]
- MAP3K1 (142013755): mitogen-activated protein kinase kinase kinase 1 [K04416; EC 2.7.11.25]
- MAP3K9 (142015389): (RefSeq) mitogen-activated protein kinase kinase kinase 9 [K04417; EC 2.7.11.25]
- MAP3K10 (142024298): (RefSeq) mitogen-activated protein kinase kinase kinase 10 [K04418; EC 2.7.11.25]
- MAP3K11 (142019093): (RefSeq) mitogen-activated protein kinase kinase kinase 11 [K04419; EC 2.7.11.25]
- MAP3K2 (142016887): (RefSeq) mitogen-activated protein kinase kinase kinase 2 [K04420; EC 2.7.11.25]
- MAP3K3 (142002584): (RefSeq) mitogen-activated protein kinase kinase kinase 3 [K04421; EC 2.7.11.25]
- 142008146: mitogen-activated protein kinase kinase kinase 3-like isoform X1 [K04421; EC 2.7.11.25]
- MAP3K13 (142018504): (RefSeq) mitogen-activated protein kinase kinase kinase 13 isoform X1 [K04422; EC 2.7.11.25]
- MAP3K12 (142003071): (RefSeq) mitogen-activated protein kinase kinase kinase 12 [K04423; EC 2.7.11.25]
- MAP3K20 (142016627): (RefSeq) mitogen-activated protein kinase kinase kinase 20 isoform X1 [K04424; EC 2.7.11.25]
- MAP3K6 (142001206): (RefSeq) mitogen-activated protein kinase kinase kinase 6 isoform X1 [K04425; EC 2.7.11.25]
- MAP3K5 (142011296): (RefSeq) mitogen-activated protein kinase kinase kinase 5 isoform X1 [K04426; EC 2.7.11.25]
- MAP3K7 (142011432): (RefSeq) mitogen-activated protein kinase kinase kinase 7 isoform X1 [K04427; EC 2.7.11.25]
- MAP3K4 (142011213): (RefSeq) mitogen-activated protein kinase kinase kinase 4 isoform X1 [K04428; EC 2.7.11.25]
- TAOK2 (142015022): (RefSeq) serine\/threonine-protein kinase TAO2 isoform X1 [K04429; EC 2.7.11.1]
- TAOK3 (142022637): (RefSeq) serine\/threonine-protein kinase TAO3 [K04429; EC 2.7.11.1]
- TAOK1 (142023223): (RefSeq) serine\/threonine-protein kinase TAO1 [K04429; EC 2.7.11.1]
- MAP2K4 (142023447): (RefSeq) dual specificity mitogen-activated protein kinase kinase 4 isoform X1 [K04430; EC 2.7.12.2]
- MAP2K7 (142002921): (RefSeq) dual specificity mitogen-activated protein kinase kinase 7 isoform X1 [K04431; EC 2.7.12.2]
- MAP2K3 (142021603): (RefSeq) dual specificity mitogen-activated protein kinase kinase 3 isoform X1 [K04432; EC 2.7.12.2]
- MAP2K6 (142023426): (RefSeq) dual specificity mitogen-activated protein kinase kinase 6 [K04433; EC 2.7.12.2]
- MAPK8IP1 (142014651): mitogen-activated protein kinase 8 interacting protein 1 [K04434]
- MAPK8IP3 (142021904): mitogen-activated protein kinase 8 interacting protein 3 [K04436]
- FLNA (142024566): filamin-A [K04437]
- CRKL (142022853): C-crk adapter molecule crk [K04438]
- CRK (142023215): C-crk adapter molecule crk [K04438]
- ARRB1 (142001037): beta-arrestin [K04439]
- ARRB2 (142005625): beta-arrestin [K04439]
- MAPK10 (142012158): (RefSeq) mitogen-activated protein kinase 10 isoform X1 [K04440; EC 2.7.11.24]
- MAPK8 (142015932): (RefSeq) mitogen-activated protein kinase 8 isoform X1 [K04440; EC 2.7.11.24]
- MAPK9 (142021321): (RefSeq) mitogen-activated protein kinase 9 isoform X1 [K04440; EC 2.7.11.24]
- MAPK13 (142002000): (RefSeq) mitogen-activated protein kinase 13 [K04441; EC 2.7.11.24]
- MAPK14 (142002001): (RefSeq) mitogen-activated protein kinase 14 isoform X1 [K04441; EC 2.7.11.24]
- MAPK11 (142023900): (RefSeq) mitogen-activated protein kinase 11 isoform X1 [K04441; EC 2.7.11.24]
- MAPK12 (142023913): (RefSeq) mitogen-activated protein kinase 12 isoform X1 [K04441; EC 2.7.11.24]
- MAPKAPK5 (142022464): (RefSeq) MAP kinase-activated protein kinase 5 isoform X1 [K04442; EC 2.7.11.1]
- MAPKAPK2 (142001947): (RefSeq) MAP kinase-activated protein kinase 2 [K04443; EC 2.7.11.1]
- MAPKAPK3 (142019218): (RefSeq) MAP kinase-activated protein kinase 3 [K04444; EC 2.7.11.1]
- RPS6KA5 (142014290): (RefSeq) ribosomal protein S6 kinase alpha-5 [K04445; EC 2.7.11.1]
- NFATC1 (142009451): nuclear factor of activated T-cells, cytoplasmic 1 [K04446]
- JUN (142017736): transcription factor AP-1 [K04448]
- JUND (142002245): transcription factor jun-D [K04449]
- ATF2 (142017147): cyclic AMP-dependent transcription factor ATF-2 [K04450]
- TP53 (142005728): tumor protein p53 [K04451]
- DDIT3 (142003367): DNA damage-inducible transcript 3 [K04452]
- MAX (142014062): Max protein [K04453]
- MEF2C (142013657): MADS-box transcription enhancer factor 2C [K04454]
- HSPB1 (142022993): heat shock protein beta-1 [K04455]
- AKT3 (142011134): (RefSeq) RAC-gamma serine\/threonine-protein kinase isoform X1 [K04456; EC 2.7.11.1]
- AKT1 (142014206): (RefSeq) RAC-alpha serine\/threonine-protein kinase [K04456; EC 2.7.11.1]
- AKT2 (142024315): (RefSeq) RAC-beta serine\/threonine-protein kinase [K04456; EC 2.7.11.1]
- PPM1A (142014177): (RefSeq) protein phosphatase 1A isoform X1 [K04457; EC 3.1.3.16]
- PPM1N (142025285): (RefSeq) putative protein phosphatase 1N [K04457; EC 3.1.3.16]
- PTPRR (142007405): (RefSeq) receptor-type tyrosine-protein phosphatase R [K04458; EC 3.1.3.48]
- DUSP4 (142012902): (RefSeq) dual specificity protein phosphatase 4 [K04459; EC 3.1.3.16, 3.1.3.48]
- DUSP8 (142014763): (RefSeq) dual specificity protein phosphatase 8 isoform X1 [K04459; EC 3.1.3.16, 3.1.3.48]
- DUSP5 (142015917): (RefSeq) dual specificity protein phosphatase 5 [K04459; EC 3.1.3.16, 3.1.3.48]
- DUSP16 (142017880): (RefSeq) dual specificity protein phosphatase 16 [K04459; EC 3.1.3.16, 3.1.3.48]
- DUSP7 (142019169): (RefSeq) dual specificity protein phosphatase 7 [K04459; EC 3.1.3.16, 3.1.3.48]
- PPP5C (142024425): (RefSeq) serine\/threonine-protein phosphatase 5 [K04460; EC 3.1.3.16]
- PPM1B (142010948): (RefSeq) protein phosphatase 1B isoform X1 [K04461; EC 3.1.3.16]
- MECOM (142018209): (RefSeq) histone-lysine N-methyltransferase MECOM isoform X1 [K04462; EC 2.1.1.367]
- MAP2K5 (142019775): (RefSeq) dual specificity mitogen-activated protein kinase kinase 5 isoform X1 [K04463; EC 2.7.12.2]
- MAPK7 (142014979): (RefSeq) mitogen-activated protein kinase 7 [K04464; EC 2.7.11.24]
- NR4A1 (142003074): nuclear receptor subfamily 4 group A member 1 [K04465]
- MAP3K14 (142002765): (RefSeq) mitogen-activated protein kinase kinase kinase 14 isoform X1 [K04466; EC 2.7.11.25]
- 142015986: inhibitor of nuclear factor kappa-B kinase subunit alpha-like isoform X1 [K04467; EC 2.7.11.10]
- NLK (142023177): (RefSeq) serine\/threonine-protein kinase NLK isoform X1 [K04468; EC 2.7.11.24]
- NFKB2 (142015892): nuclear factor of kappa light polypeptide gene enhancer in B-cells 2 [K04469]
- INS (142013985): insulin [K04526]
- INSR (142002135): (RefSeq) insulin receptor isoform X1 [K04527; EC 2.7.10.1]
- TGFBR1 (142009624): (RefSeq) TGF-beta receptor type-1 [K04674; EC 2.7.11.30]
- IL1RAP (142018421): interleukin 1 receptor accessory protein [K04723]
- MYD88 (142008144): myeloid differentiation primary response protein MyD88 [K04729]
- IRAK1 (142024713): (RefSeq) interleukin-1 receptor-associated kinase 1 [K04730; EC 2.7.11.1]
- IRAK4 (142023425): (RefSeq) interleukin-1 receptor-associated kinase 4 [K04733; EC 2.7.11.1]
- RELA (142019277): transcription factor p65 [K04735]
- CACNA1B (142024065): voltage-dependent calcium channel N type alpha-1B [K04849]
- CACNA1C (142019212): voltage-dependent calcium channel L type alpha-1C [K04850]
- CACNA1D (142019339): voltage-dependent calcium channel L type alpha-1D [K04851]
- CACNA1E (142017997): voltage-dependent calcium channel R type alpha-1E [K04852]
- CACNA1F (142025098): voltage-dependent calcium channel L type alpha-1F [K04853]
- CACNA1G (142023360): voltage-dependent calcium channel T type alpha-1G [K04854]
- CACNA1H (142021450): voltage-dependent calcium channel T type alpha-1H [K04855]
- CACNA1I (142007300): voltage-dependent calcium channel T type alpha-1I [K04856]
- CACNA1S (142001778): voltage-dependent calcium channel L type alpha-1S [K04857]
- CACNA2D1 (142025025): voltage-dependent calcium channel alpha-2/delta-1 [K04858]
- CACNA2D2 (142018924): voltage-dependent calcium channel alpha-2/delta-2 [K04859]
- CACNA2D3 (142018869): voltage-dependent calcium channel alpha-2/delta-3 [K04860]
- CACNA2D4 (142016321): voltage-dependent calcium channel alpha-2/delta-4 [K04861]
- CACNG1 (142023551): voltage-dependent calcium channel gamma-1 [K04866]
- CACNG3 (142021697): voltage-dependent calcium channel gamma-3 [K04868]
- CACNG4 (142023566): voltage-dependent calcium channel gamma-4 [K04869]
- CACNG5 (142023619): voltage-dependent calcium channel gamma-5 [K04870]
- CACNG6 (142024228): voltage-dependent calcium channel gamma-6 [K04871]
- CACNG7 (142024231): voltage-dependent calcium channel gamma-7 [K04872]
- ERBB2 (142002514): (RefSeq) receptor tyrosine-protein kinase erbB-2 isoform X1 [K05083; EC 2.7.10.1]
- ERBB3 (142003297): (RefSeq) receptor tyrosine-protein kinase erbB-3 [K05084; EC 2.7.10.1]
- ERBB4 (142016833): (RefSeq) receptor tyrosine-protein kinase erbB-4 isoform X1 [K05085; EC 2.7.10.1]
- IGF1R (142019747): (RefSeq) insulin-like growth factor 1 receptor [K05087; EC 2.7.10.1]
- PDGFRB (142020996): (RefSeq) platelet-derived growth factor receptor beta isoform X1 [K05089; EC 2.7.10.1]
- CSF1R (142021026): (RefSeq) macrophage colony-stimulating factor 1 receptor [K05090; EC 2.7.10.1]
- KIT (142012254): (RefSeq) mast\/stem cell growth factor receptor Kit [K05091; EC 2.7.10.1]
- FLT3 (142004630): (RefSeq) receptor-type tyrosine-protein kinase FLT3 [K05092; EC 2.7.10.1]
- FGFR2 (142016199): (RefSeq) fibroblast growth factor receptor 2 isoform X1 [K05093; EC 2.7.10.1]
- FGFR3 (142012349): (RefSeq) fibroblast growth factor receptor 3 isoform X1 [K05094; EC 2.7.10.1]
- FGFR4 (142021409): (RefSeq) fibroblast growth factor receptor 4 isoform X1 [K05095; EC 2.7.10.1]
- FLT1 (142008683): (RefSeq) vascular endothelial growth factor receptor 1 isoform X1 [K05096; EC 2.7.10.1]
- 142019985: vascular endothelial growth factor receptor kdr-like [K05096; EC 2.7.10.1]
- FLT4 (142021054): (RefSeq) vascular endothelial growth factor receptor 3 isoform X1 [K05097; EC 2.7.10.1]
- KDR (142012497): (RefSeq) vascular endothelial growth factor receptor 2 isoform X1 [K05098; EC 2.7.10.1]
- MET (142023663): (RefSeq) hepatocyte growth factor receptor isoform X1 [K05099; EC 2.7.10.1]
- EPHA2 (142001071): (RefSeq) ephrin type-A receptor 2 [K05103; EC 2.7.10.1]
- TEK (142013392): (RefSeq) angiopoietin-1 receptor isoform X1 [K05121; EC 2.7.10.1]
- RET (142016028): (RefSeq) proto-oncogene tyrosine-protein kinase receptor Ret [K05126; EC 2.7.10.1]
- VEGFA (142011004): vascular endothelial growth factor A [K05448]
- VEGFB (142019168): vascular endothelial growth factor A [K05448]
- VEGFC (142012549): vascular endothelial growth factor C/D [K05449]
- VEGFD (142012688): vascular endothelial growth factor C/D [K05449]
- PDGFD (142007993): platelet derived growth factor C/D [K05450]
- PDGFC (142012597): platelet derived growth factor C/D [K05450]
- GDNF (142013798): glial cell derived neurotrophic factor [K05452]
- FLT3LG (142024417): fms-related tyrosine kinase 3 ligand [K05454]
- IGF1 (142007244): insulin-like growth factor 1 [K05459]
- HGF (142007499): hepatocyte growth factor [K05460]
- KITLG (142022351): KIT ligand [K05461]
- EFNA2 (142002404): ephrin-A [K05462]
- EFNA4 (142003517): ephrin-A [K05462]
- EFNA1 (142003587): ephrin-A [K05462]
- EFNA3 (142003738): ephrin-A [K05462]
- EFNA5 (142013624): ephrin-A [K05462]
- ANGPT1 (142009162): angiopoietin 1 [K05465]
- 142001138: angiopoietin 2 [K05466]
- ANGPT2 (142011527): angiopoietin 2 [K05466]
- ANGPT4 (142022246): angiopoietin 4 [K05467]
- CDC25B (142012293): (RefSeq) M-phase inducer phosphatase 2 isoform X1 [K05866; EC 3.1.3.48]
- PPP3R1 (142010884): serine/threonine-protein phosphatase 2B regulatory subunit [K06268]
- IKBKB (142004250): (RefSeq) inhibitor of nuclear factor kappa-B kinase subunit beta isoform X1 [K07209; EC 2.7.11.10]
- IKBKG (142024527): inhibitor of nuclear factor kappa-B kinase subunit gamma [K07210]
- KRAS (142018602): GTPase KRas [K07827]
- 142024355: GTPase KRas [K07827]
- NRAS (142001792): GTPase NRas [K07828]
- RRAS2 (142015493): Ras-related protein R-Ras2 [K07830]
- RRAS (142024282): Ras-related protein R-Ras2 [K07830]
- MRAS (142017083): Ras-related protein M-Ras [K07831]
- RAP1B (142022939): Ras-related protein Rap-1B [K07836]
- RAC2 (142020621): Ras-related C3 botulinum toxin substrate 2 [K07860]
- RAC3 (142023383): Ras-related C3 botulinum toxin substrate 3 [K07861]
- RAPGEF2 (142012589): Rap guanine nucleotide exchange factor 2 [K08018]
- NF1 (142022940): neurofibromin 1 [K08052]
- RASA2 (142018491): Ras GTPase-activating protein 2 [K08053]
- TGFA (142004193): transforming growth factor, alpha [K08774]
- ARAF (142024450): (RefSeq) serine\/threonine-protein kinase A-Raf isoform X1 [K08845; EC 2.7.11.1]
- AREG (142012197): amphiregulin [K09782]
- EREG (142012195): epiregulin [K09784]
- RASGRF2 (142013676): Ras-specific guanine nucleotide-releasing factor 2 [K12326]
- RASGRP2 (142019099): RAS guanyl-releasing protein 2 [K12361]
- RASGRP3 (142010988): RAS guanyl-releasing protein 3 [K12362]
- RASGRP4 (142024478): RAS guanyl-releasing protein 4 [K12363]
- NTF4 (142024497): neurotrophin 4 [K12457]
- TGFB1 (142024371): transforming growth factor beta-1 [K13375]
- TGFB2 (142011089): transforming growth factor beta-2 [K13376]
- TGFB3 (142014329): transforming growth factor beta-3 [K13377]
- IGF2 (142014754): insulin-like growth factor 2 [K13769]
- 142004496: LOW QUALITY PROTEIN: cytosolic phospholipase A2 gamma-like [K16342; EC 3.1.1.4]
- 142004510: cytosolic phospholipase A2 gamma-like [K16342; EC 3.1.1.4]
- 142004679: cytosolic phospholipase A2 gamma-like [K16342; EC 3.1.1.4]
- 142004765: cytosolic phospholipase A2 gamma-like [K16342; EC 3.1.1.4]
- 142014465: cytosolic phospholipase A2 beta-like [K16342; EC 3.1.1.4]
- 142014690: cytosolic phospholipase A2 epsilon-like [K16342; EC 3.1.1.4]
- 142015378: cytosolic phospholipase A2 epsilon-like [K16342; EC 3.1.1.4]
- 142015379: cytosolic phospholipase A2 epsilon-like [K16342; EC 3.1.1.4]
- 142015381: cytosolic phospholipase A2 epsilon-like [K16342; EC 3.1.1.4]
- 142015382: cytosolic phospholipase A2 zeta-like [K16342; EC 3.1.1.4]
- 142015383: cytosolic phospholipase A2 zeta-like [K16342; EC 3.1.1.4]
- 142015384: cytosolic phospholipase A2 zeta-like [K16342; EC 3.1.1.4]
- PLA2G4A (142017721): (RefSeq) cytosolic phospholipase A2 isoform X1 [K16342; EC 3.1.1.4]
- RPS6KA4 (142019367): (RefSeq) ribosomal protein S6 kinase alpha-4 isoform X1 [K16510; EC 2.7.11.1]
- PGF (142015330): placenta growth factor [K16859]
- 142024504: placenta growth factor [K16859]
- NFATC3 (142020921): nuclear factor of activated T-cells, cytoplasmic 3 [K17333]
- PDGFB (142020930): platelet-derived growth factor subunit B [K17386]
- MAP3K21 (142011159): (RefSeq) mitogen-activated protein kinase kinase kinase 21 isoform X1 [K17534; EC 2.7.11.25]
- DUSP3 (142002548): (RefSeq) dual specificity protein phosphatase 3 [K17614; EC 3.1.3.16, 3.1.3.48]
- PTPN5 (142015505): (RefSeq) tyrosine-protein phosphatase non-receptor type 5 [K18018; EC 3.1.3.48]
- PTPN7 (142001867): (RefSeq) tyrosine-protein phosphatase non-receptor type 7 [K18019; EC 3.1.3.48]
- FGF1 (142021145): fibroblast growth factor 1 [K18496]
- FGF2 (142012683): fibroblast growth factor 2 [K18497]
- PRKCB (142021842): (RefSeq) protein kinase C beta type isoform X1 [K19662; EC 2.7.11.13]
- PRKCG (142024216): (RefSeq) protein kinase C gamma type isoform X1 [K19663; EC 2.7.11.13]
- DUSP10 (142011078): (RefSeq) dual specificity protein phosphatase 10 [K20216; EC 3.1.3.16, 3.1.3.48]
- 142019245: dual specificity protein phosphatase 10-like isoform X1 [K20216; EC 3.1.3.16, 3.1.3.48]
- DUSP1 (142021260): (RefSeq) dual specificity protein phosphatase 1 [K21278; EC 3.1.3.16, 3.1.3.48]
- DUSP6 (142022344): (RefSeq) dual specificity protein phosphatase 6 [K21946; EC 3.1.3.16, 3.1.3.48]
- FGF23 (142007115): fibroblast growth factor 23 [K22428]
- FGF19 (142015425): fibroblast growth factor 19 [K22603]
- NRTN (142002368): neurturin [K25414]
- PSPN (142003231): persephin [K25416]
